# Folate biosynthesis - Pleurocapsa sp. PCC 7327
KEGG pathway plp00790
Organism: Pleurocapsa sp. PCC 7327 (Prokaryotes > Bacteria > Cyanobacteriota > Pleurocapsa)
Derived from the reference map by orthology, which does not show that the pathway is active here.
Class: Metabolism > Metabolism of cofactors and vitamins

PreQ1 biosynthesis, GTP => 7-Aminomethyl-7-deazaguanine (module M00988, complete in this genome)
Step 1: GTP => Formamidopyrimidine nucleoside triphosphate. GTP + H2O <=> Formamidopyrimidine nucleoside triphosphate (R00428, EC 3.5.4.16). Catalysed by GTP cyclohydrolase IA: Ple7327_1913, Ple7327_3852.
Step 2: Formamidopyrimidine nucleoside triphosphate => 2,5-Diaminopyrimidine nucleoside triphosphate. Formamidopyrimidine nucleoside triphosphate + H2O <=> 2,5-Diaminopyrimidine nucleoside triphosphate + Formate (R05046, EC 3.5.4.16). Catalysed by GTP cyclohydrolase IA: Ple7327_1913, Ple7327_3852.
Step 3: 2,5-Diaminopyrimidine nucleoside triphosphate <=> 2,5-Diamino-6-(5'-triphosphoryl-3',4'-trihydroxy-2'-oxopentyl)-amino-4-oxopyrimidine (R05048, EC 3.5.4.16). Catalysed by GTP cyclohydrolase IA: Ple7327_1913, Ple7327_3852.
Step 4: 2,5-Diamino-6-(5'-triphosphoryl-3',4'-trihydroxy-2'-oxopentyl)-amino-4-oxopyrimidine => 7,8-Dihydroneopterin 3'-triphosphate. 7,8-Dihydroneopterin 3'-triphosphate + H2O <=> 2,5-Diamino-6-(5'-triphosphoryl-3',4'-trihydroxy-2'-oxopentyl)-amino-4-oxopyrimidine (R04639, EC 3.5.4.16). Catalysed by GTP cyclohydrolase IA: Ple7327_1913, Ple7327_3852.
Step 5: 7,8-Dihydroneopterin 3'-triphosphate => 6-Carboxy-5,6,7,8-tetrahydropterin. 7,8-Dihydroneopterin 3'-triphosphate + H2O <=> 6-Carboxy-5,6,7,8-tetrahydropterin + Acetaldehyde + Triphosphate (R09959, EC 4.1.2.50). Catalysed by 6-pyruvoyltetrahydropterin/6-carboxytetrahydropterin synthase: Ple7327_2183.
Step 6: 6-Carboxy-5,6,7,8-tetrahydropterin => 7-Carboxy-7-carbaguanine. 6-Carboxy-5,6,7,8-tetrahydropterin <=> 7-Carboxy-7-carbaguanine + Ammonia (R10002, EC 4.3.99.3). Catalysed by 7-carboxy-7-deazaguanine synthase: Ple7327_3227.
Step 7: 7-Carboxy-7-carbaguanine => 7-Cyano-7-carbaguanine. 2 ATP + Ammonia + 7-Carboxy-7-carbaguanine <=> 2 AMP + 2 Diphosphate + 7-Cyano-7-carbaguanine (R09978, EC 6.3.4.20). Catalysed by 7-cyano-7-deazaguanine synthase: Ple7327_3228.
Step 8: 7-Cyano-7-carbaguanine => 7-Aminomethyl-7-carbaguanine. 7-Aminomethyl-7-carbaguanine + 2 NADP+ <=> 7-Cyano-7-carbaguanine + 2 NADPH + 2 H+ (R07605, EC 1.7.1.13). Catalysed by 7-cyano-7-deazaguanine reductase: Ple7327_0088.

Molybdenum cofactor biosynthesis, GTP => molybdenum cofactor (module M00880, complete in this genome)
Step 1: GTP => (8S)-3',8-Cyclo-7,8-dihydroguanosine 5'-triphosphate. GTP + S-Adenosyl-L-methionine + Reduced acceptor <=> (8S)-3',8-Cyclo-7,8-dihydroguanosine 5'-triphosphate + 5'-Deoxyadenosine + L-Methionine + Acceptor (R09394, EC 4.1.99.22). Catalysed by GTP 3',8-cyclase: Ple7327_1686.
Step 2: (8S)-3',8-Cyclo-7,8-dihydroguanosine 5'-triphosphate => Precursor Z. (8S)-3',8-Cyclo-7,8-dihydroguanosine 5'-triphosphate + H2O <=> Precursor Z + Diphosphate (R11372, EC 4.6.1.17). Catalysed by cyclic pyranopterin monophosphate synthase: Ple7327_2358.
Step 3: Precursor Z => Molybdopterin. Precursor Z + 2 Thiocarboxy-[sulfur-carrier protein] <=> Molybdopterin + 2 Sulfur-carrier protein (R09395, EC 2.8.1.12). Catalysed by molybdopterin synthase catalytic subunit: Ple7327_2221.
Step 4: Molybdopterin => Adenylated molybdopterin. ATP + Molybdopterin <=> Diphosphate + Adenylated molybdopterin (R09726, EC 2.7.7.75). Catalysed by molybdopterin adenylyltransferase: Ple7327_0628.
Step 5: Adenylated molybdopterin => Molybdoenzyme molybdenum cofactor. Adenylated molybdopterin + Molybdate <=> Molybdoenzyme molybdenum cofactor + AMP + H2O (R09735, EC 2.10.1.1). Catalysed by molybdopterin molybdotransferase: Ple7327_1992.

Tetrahydrofolate biosynthesis, GTP => THF (module M00126, partly present)
Step 1: GTP => Formamidopyrimidine nucleoside triphosphate. Reaction R00428 (Ple7327_1913, Ple7327_3852), as in step 1 of module M00988.
Step 2: Formamidopyrimidine nucleoside triphosphate => 2,5-Diaminopyrimidine nucleoside triphosphate. Reaction R05046 (Ple7327_1913, Ple7327_3852), as in step 2 of module M00988.
Step 3: 2,5-Diaminopyrimidine nucleoside triphosphate => 2,5-Diamino-6-(5'-triphosphoryl-3',4'-trihydroxy-2'-oxopentyl)-amino-4-oxopyrimidine. Reaction R05048 (Ple7327_1913, Ple7327_3852), as in step 3 of module M00988.
Step 4: 2,5-Diamino-6-(5'-triphosphoryl-3',4'-trihydroxy-2'-oxopentyl)-amino-4-oxopyrimidine => 7,8-Dihydroneopterin 3'-triphosphate. Reaction R04639 (Ple7327_1913, Ple7327_3852), as in step 4 of module M00988.
Step 5: 7,8-Dihydroneopterin 3'-triphosphate => Dihydroneopterin phosphate. Reaction R04638. No gene is listed for this step.
Step 6: Dihydroneopterin phosphate => 7,8-Dihydroneopterin. Reaction R04621. No gene is listed for this step.
* Alternative to steps 5-6: 7,8-Dihydroneopterin 3'-triphosphate => 7,8-Dihydroneopterin. 7,8-Dihydroneopterin 3'-triphosphate + 3 H2O <=> 7,8-Dihydroneopterin + 3 Orthophosphate (R04620, EC 3.1.3.1). Catalysed by alkaline phosphatase D: Ple7327_0042, Ple7327_3684.
Step 7: 7,8-Dihydroneopterin => 6-(Hydroxymethyl)-7,8-dihydropterin. 7,8-Dihydroneopterin <=> Glycolaldehyde + 6-(Hydroxymethyl)-7,8-dihydropterin (R03504, EC 4.1.2.25). Catalysed by 7,8-dihydroneopterin aldolase/epimerase/oxygenase: Ple7327_3258.
Step 8: 6-(Hydroxymethyl)-7,8-dihydropterin => 6-Hydroxymethyl-7,8-dihydropterin diphosphate. ATP + 6-(Hydroxymethyl)-7,8-dihydropterin <=> AMP + 6-Hydroxymethyl-7,8-dihydropterin diphosphate (R03503, EC 2.7.6.3). Catalysed by 2-amino-4-hydroxy-6-hydroxymethyldihydropteridine diphosphokinase: Ple7327_1090.
Step 9: From the product of step 7: 6-(Hydroxymethyl)-7,8-dihydropterin => Dihydropteroate. 6-(Hydroxymethyl)-7,8-dihydropterin + 4-Aminobenzoate <=> Dihydropteroate + H2O (R03066, EC 2.5.1.15). Catalysed by dihydropteroate synthase: Ple7327_1290.
Step 10: From the product of step 8: 6-Hydroxymethyl-7,8-dihydropterin diphosphate => Dihydropteroate. 6-Hydroxymethyl-7,8-dihydropterin diphosphate + 4-Aminobenzoate <=> Diphosphate + Dihydropteroate (R03067, EC 2.5.1.15). Catalysed by dihydropteroate synthase: Ple7327_1290.
Step 11: Dihydropteroate => Dihydrofolate. ATP + Dihydropteroate + L-Glutamate <=> ADP + Orthophosphate + Dihydrofolate (R02237, EC 6.3.2.12, 6.3.2.17). Catalysed by dihydrofolate synthase / folylpolyglutamate synthase: Ple7327_2967.
Step 12: Dihydrofolate <=> Tetrahydrofolate. Reaction R00936 or R00939. No gene is listed for this step.

Further reactions
* GTP => 2,5-Diamino-6-(5-phospho-D-ribosylamino)pyrimidin-4(3H)-one. GTP + 4 H2O <=> Formate + 2,5-Diamino-6-(5-phospho-D-ribosylamino)pyrimidin-4(3H)-one + 2 Orthophosphate (R00425, EC 3.5.4.25). Catalysed by 3,4-dihydroxy 2-butanone 4-phosphate synthase / GTP cyclohydrolase II: Ple7327_3748.
* 7,8-Dihydroneopterin 3'-triphosphate => 6-Pyruvoyltetrahydropterin. 7,8-Dihydroneopterin 3'-triphosphate <=> 6-Pyruvoyltetrahydropterin + Triphosphate (R04286, EC 4.2.3.12). Catalysed by 6-pyruvoyltetrahydropterin/6-carboxytetrahydropterin synthase: Ple7327_2183.
* 7,8-Dihydroneopterin => 7,8-Dihydroxanthopterin. 7,8-Dihydroneopterin + Oxygen <=> 7,8-Dihydroxanthopterin + Formate + Glycolaldehyde (R11037, EC 1.13.11.81). Catalysed by 7,8-dihydroneopterin aldolase/epimerase/oxygenase: Ple7327_3258.
* 7,8-Dihydroneopterin <=> 7,8-Dihydromonapterin (R11073, EC 5.1.99.8). Catalysed by 7,8-dihydroneopterin aldolase/epimerase/oxygenase: Ple7327_3258.
* Tetrahydrofolate <=> THF-L-glutamate. ATP + Tetrahydrofolate + L-Glutamate <=> ADP + Orthophosphate + THF-L-glutamate (R00942, EC 6.3.2.17). Catalysed by dihydrofolate synthase / folylpolyglutamate synthase: Ple7327_2967.
* 4a-Hydroxytetrahydrobiopterin => Dihydrobiopterin. 4a-Hydroxytetrahydrobiopterin <=> Dihydrobiopterin + H2O (R04734, EC 4.2.1.96). Catalysed by 4a-hydroxytetrahydrobiopterin dehydratase: Ple7327_1443, Ple7327_2711, Ple7327_2514, Ple7327_4321.
* Molybdoenzyme molybdenum cofactor => Guanylyl molybdenum cofactor. Molybdoenzyme molybdenum cofactor + GTP <=> Guanylyl molybdenum cofactor + Diphosphate (R11581, EC 2.7.7.77). Catalysed by molybdenum cofactor guanylyltransferase: Ple7327_4257.
* Chorismate => 4-Amino-4-deoxychorismate. Chorismate + L-Glutamine <=> 4-Amino-4-deoxychorismate + L-Glutamate (R01716, EC 2.6.1.85). Catalysed by para-aminobenzoate synthetase component I: Ple7327_2795.
* 4-Amino-4-deoxychorismate => 4-Aminobenzoate. 4-Amino-4-deoxychorismate <=> 4-Aminobenzoate + Pyruvate (R05553, EC 4.1.3.38). Catalysed by 4-amino-4-deoxychorismate lyase: Ple7327_3664.
* THF-polyglutamate <=> THF-polyglutamate. ATP + THF-polyglutamate(n) + L-Glutamate <=> ADP + Orthophosphate + THF-polyglutamate(n+1) (R04241, EC 6.3.2.17). Catalysed by dihydrofolate synthase / folylpolyglutamate synthase: Ple7327_2967.

Modules complete in this genome
* Molybdenum cofactor biosynthesis, GTP => molybdenum cofactor (M00880)
* PreQ1 biosynthesis, GTP => 7-Aminomethyl-7-deazaguanine (M00988)
